Coenzyme A biosynthesis in Coprococcus hominis (ex Arizal et al. 2022)

Class: Cofactor biosynthesis. Proteins placed by automatic annotation (unreviewed entries).

Sub-pathway: CoA from (R)-pantothenate
Step 1 of 5: pantothenate kinase (EC 2.7.1.33). Genes: coaX (H9Q76_04265, A0A7G9FPM1)
  (R)-pantothenate + ATP = (R)-4'-phosphopantothenate + ADP + H(+) [RHEA:16373]
Step 3 of 5: phosphopantothenoylcysteine decarboxylase (EC 4.1.1.36); phosphopantothenate--cysteine ligase (CTP) (EC 6.3.2.5). Genes: coaBC (H9Q76_08300, A0A7G9FJL9)
  N-[(R)-4-phosphopantothenoyl]-L-cysteine + H(+) = (R)-4'-phosphopantetheine + CO2 [RHEA:16793]
  (R)-4'-phosphopantothenate + L-cysteine + CTP = N-[(R)-4-phosphopantothenoyl]-L-cysteine + CMP + diphosphate + H(+) [RHEA:19397]
Step 4 of 5: pantetheine-phosphate adenylyltransferase (EC 2.7.7.3). Genes: coaD (H9Q76_05775, A0A7G9FQF0)
  (R)-4'-phosphopantetheine + ATP + H(+) = 3'-dephospho-CoA + diphosphate [RHEA:19801]
Step 5 of 5: dephospho-CoA kinase (EC 2.7.1.24). Genes: coaE (H9Q76_06385, A0A7G9FQR5)
  3'-dephospho-CoA + ATP = ADP + CoA + H(+) [RHEA:18245]
